curcumin glucoside biosynthesis

Organism: Oryza sativa japonica
Source: OryzaCyc PMN 17 (computationally predicted pathway/genome database)

Identifier: PWY-4421
Pathway class: Glycosylation; Phenylpropanoid Derivative Biosynthesis; Polyketide Biosynthesis
References: PMID 11878200, 18573304, 15178322, 14644434, 15926195, 17940060, 19561332, 12204572

Summary:
Supporting evidence for this pathway in Oryza sativa Japonica Group: Enzyme(s) that catalyzes one or more of the key reactions in this pathway were predicted in Oryza sativa Japonica Group. Summary from MetaCyc: General Background Curcumin (dihydroferuloylmethane) is a yellow pigment found in turmeric (Curcuma longa). It is used in many ways, as an ingredient in food such as a colorant of spices (e.g. curry powder) and mustard. Curcumin also has a long history in the traditional medicine of Asian countries. Recently, curcumin has been investigated with respect to its potent anti-inflammatory and ant-leishmanial properties [PMID 11878200], anti-cancer activity and a possible clinical application for treatment of Alzheimer's disease ([PMID 18573304] and referenced in [PMID 15178322]). Although curcumin offers a significant potential as a novel medicine or lead compound its bioavailability is dramatically decreased due to the extremely limited solubility of curcumin aglycones in watery solutions. However, it has been found that the solubility of curcumin can be enhanced considerably by means of glucosylation [PMID 14644434]. Hence the pharmacological exploration of those compounds is considered a major attempt to further explore the practical applications of pharmacologically useful curcumin glucosides [PMID 15178322]. About This Pathway The pathway displayed here reflects a more applied aspect of secondary plant metabolism. Although curcumin has been metabolized in Catharanthus roseus the compound and its derivatives have not been reported in this plant. The occurrence of curcumin and metabolites thereof are mainly restricted to monocots, more specifically to the order of Zingiberales. Therefore the glucosyltransferases identified in Catharanthus roseus may also be involved in the detoxification of xenobiotics [PMID 15926195] which is supported by the up-regulation of enzyme activity after treatment with (-)-methyl jasmonate [PMID 17940060]. Testing 10 different plant cell suspension cultures Catharanthus roseus turned out to be the only one to produce a wide variety of glucosylated curcumin species. Curcumin was not only converted to simple glucosides by introducing glucose residues onto the two phenolic hydroxyl groups (curcumin monoglucoside - CMG, curcumine diglucoside - CDG) but also by forming L-1,6-glycosidic linkages, leading to the gentiobioside derivatives (curcumin gentiobioside - CGB, curcumin gentiobiosyl glucoside - CGG, curcumin digentiobioside - CDGB). The corresponding curcumin glucoside 1,6-glucosyltransferase has been purified and biochemically characterized [PMID 17940060]. In addition to that, the flavonoid 1,6-glucosyltransferase catalyzing the sequential elongation of the gentioside chain to form not only gentiobioside but also gentiotrioside and gentiotetraside of curcumin has been cloned from Catharanthus roseus and the catalytic properties of the recombinant protein determined [PMID 19561332] The solubility of the curcumin glucosides has been enhanced dramatically. The solubility increased 230-fold for CMG, 10.000-fold for CDG and reached over 20 million-fold for CDGB compared to the curcumin aglycone [PMID 14644434]. The glucosides obtained by an enzymatic reaction in the cell cultures have been much more effective in terms of solubility than other approaches, e.g. the formation of cyclodextrin complexes of curcumin which resulted in a 26.000-fold solubility increase [PMID 12204572]. A UDPG:glucosyltransferase (UGT) was identified in Catharanthus roseus (CaUGT2) that was able to carry out the first two glucosylations to the curcumin mono and diglucoside in a sequential manner [PMID 15178322]. The other glucosylation steps have not yet been assigned to a special UGT. The substrate specificity of CaUGT2 was relatively broad glucosylating esculetin as well. However, the formation of a diglucoside of esculetin was not detected. Therefore, it was proposed that CaUGT2 may possess certain position specificity for the hydroxyl group to be glucosylated [PMID 15178322]. The expression of the CaUGT2 was rapidly induced under the influence of methyl jasmonate and salicylic acid. It was proposed that the UDPG:glucosyltransferase of Catharanthus roseus may represent a defense related enzyme involved in the detoxification of xenobiotica and/or biosynthesis of defense molecules.

Reactions in order:
1. UDP-α-D-glucose + curcumin => curcumin monoglucoside + UDP + H+ (EC 2.4.1; RXN-7062)
   enzyme: enzyme, encoded by Os04g0274100
2. UDP-α-D-glucose + curcumin monoglucoside => H+ + curcumin 4'-O-β-D-gentiobioside + UDP (EC 2.4.1; RXN-7064)
   no enzyme is linked to this step in the database
3. curcumin 4'-O-β-D-gentiobioside + UDP-α-D-glucose => curcumin 4'-O-β-D-gentiotrioside + UDP + H+ (EC 2.4.1; RXN-13813)
   no enzyme is linked to this step in the database
4. curcumin 4'-O-β-D-gentiotrioside + UDP-α-D-glucose => curcumin 4'-O-β-D-gentiotetraside + UDP + H+ (EC 2.4.1; RXN-13814)
   no enzyme is linked to this step in the database
5. UDP-α-D-glucose + curcumin 4'-O-β-D-gentiobioside => H+ + curcumin 4'-O-β-D-gentiobiosyl 4''-O-β-D-glucoside + UDP (EC 2.4.1; RXN-7066)
   no enzyme is linked to this step in the database
   follows step 2
6. UDP-α-D-glucose + curcumin monoglucoside => H+ + curcumin diglucoside + UDP (EC 2.4.1; RXN-7063)
   enzyme: enzyme, encoded by Os04g0274100
   follows step 1
7. UDP-α-D-glucose + curcumin diglucoside => H+ + curcumin 4'-O-β-D-gentiobiosyl 4''-O-β-D-glucoside + UDP (EC 2.4.1; RXN-7065)
   no enzyme is linked to this step in the database
8. UDP-α-D-glucose + curcumin 4'-O-β-D-gentiobiosyl 4''-O-β-D-glucoside => H+ + curcumin 4',4''-O-β-D-digentiobioside + UDP (EC 2.4.1; RXN-7067)
   no enzyme is linked to this step in the database
   follows step 5

Genes (1): Os04g0274100
